Chromatin organisation > nucleosome remodeling > ISWI chromatin remodeling complexes > ISWI-CRA complex
Chara braunii, MapMan bin assignment (PLAZA 5.0)

Identifier: 12.4.2.3
Parent bin: Chromatin organisation > nucleosome remodeling > ISWI chromatin remodeling complexes
Child terms with annotated genes: Chromatin organisation > nucleosome remodeling > ISWI chromatin remodeling complexes > ISWI-CRA complex > component RINGLET/RLT (1); Chromatin organisation > nucleosome remodeling > ISWI chromatin remodeling complexes > ISWI-CRA complex > component ARID5 (1); Chromatin organisation > nucleosome remodeling > ISWI chromatin remodeling complexes > ISWI-CRA complex > component FHA (1)

Chromatin organisation > nucleosome remodeling > ISWI chromatin remodeling complexes > ISWI-CRA complex > component RINGLET/RLT (1):
CBR_g17700

Chromatin organisation > nucleosome remodeling > ISWI chromatin remodeling complexes > ISWI-CRA complex > component ARID5 (1):
CBR_g66811

Chromatin organisation > nucleosome remodeling > ISWI chromatin remodeling complexes > ISWI-CRA complex > component FHA (1):
CBR_g31665
